Vibrio_splendidus_S51_bc46_testmultiplegenomes (TheMEMOLab/SalmonMicrobialGenomeAtlas_SMGA): adenosylcobalamin biosynthesis II (aerobic)
Organism: Vibrio splendidus
3 reactions and 2 genes.
The model file names no subsystems; reactions are grouped by the subsystem or pathway that their identifiers have in BiGG, VMH, KEGG or MetaCyc, so a group may be only a fragment of its pathway.

- S-Adenosyl-L-methionine + Uroporphyrinogen III ⇌ H+ + S-Adenosyl-L-homocysteine + pre1 in the cytosol. S adenosyl L methionine uroporphyrinogen III C methyltransferase (EC 2.1.1.107), encoded by Vibrio_splendidus_S51_bc46__testmultiplegenomes.RAST.CDS.3344.
- S-Adenosyl-L-methionine + pre1 ⇌ S-Adenosyl-L-homocysteine + Dihydrosirohydrochlorin in the cytosol. S adenosyl L methionine precorrin 1 C methyltransferase (EC 2.1.1.107), encoded by Vibrio_splendidus_S51_bc46__testmultiplegenomes.RAST.CDS.3344.
- O2 + Reduced FMN ⇌ H+ + D-Erythrose 4-phosphate + 5,6-Dimethylbenzimidazole + dialurate in the cytosol. R_rxn41287 (EC 1.13.11.79), encoded by Vibrio_splendidus_S51_bc46__testmultiplegenomes.RAST.CDS.4669 or Vibrio_splendidus_S51_bc46__testmultiplegenomes.RAST.CDS.4669.

Genes: Vibrio_splendidus_S51_bc46__testmultiplegenomes.RAST.CDS.3344, Vibrio_splendidus_S51_bc46__testmultiplegenomes.RAST.CDS.4669